A KEGG organism pathway
Organism: Mirounga angustirostris (Northern elephant seal) (Eukaryotes > Animals > Mammals > Carnivora)
The steps and any description are KEGG's general ones. This genome's genes are matched to them by orthology.
Only part of this genome's gene assignments is listed here.

Interactions and regulation (reference wiring, genes placed by orthology):
- Key: -> activation, -| inhibition, => induced expression, =| repressed expression, --- binding, -+- dissociation, ..> indirect effect, -/- lost interaction, ... state change.
- KIT -> PIK3CD group (PIK3CD, PIK3CA, PIK3CB, PIK3R2, PIK3R1, PIK3R3); GRB2; STAT3/STAT5B/123854720 [STAT5A]
- GRB2 -> SOS1/SOS2
- SOS1/SOS2 -> HRAS/KRAS/NRAS
- HRAS/KRAS/NRAS -> PIK3CD group; BRAF/RAF1/ARAF
- PIK3CD group is linked to AKT3/AKT2/AKT1 via Phosphatidylinositol-3,4,5-trisphosphate
- AKT3/AKT2/AKT1 -> CHUK/IKBKB/IKBKG; MTOR (phosphorylation)
- AKT3/AKT2/AKT1 -| BAD (phosphorylation)
- CHUK/IKBKB/IKBKG ..> NFKB1/RELA
- MTOR -> RPS6KB1/RPS6KB2
- MTOR -| EIF4EBP1
- BRAF/RAF1/ARAF -> MAP2K1/MAP2K2 (phosphorylation)
- MAP2K1/MAP2K2 -> MAPK3/MAPK1 (phosphorylation)
- STAT3/STAT5B/123854720 [STAT5A] => PIM1
- FLT3 -> PIK3CD group; GRB2; STAT3/STAT5B/123854720 [STAT5A]
- FLT3 -| CEBPA; SPI1
- SPI1 -/- CD14; ITGAM; FCGR1A
- NRAS -> PIK3CD group; BRAF/RAF1/ARAF
- KRAS -> PIK3CD group; BRAF/RAF1/ARAF
- RUNX1 -/- CSF1R; CSF2; 123854141 [IL3]
- RUNX1/RUNX1T1 -| CEBPA; SPI1
- RUNX1/RUNX1T1 => JUP
- JUP => CCND1; MYC; PPARD
- JUP --- TCF7/TCF7L2
- SPI1 -/- CSF1R
- PML => CCNA1/CCNA2/123848879 [CCNA]; JUP; MYC
- PML -| SPI1

Genes:
- PIK3CD (123860097): phosphatidylinositol-4,5-bisphosphate 3-kinase catalytic subunit alpha/beta/delta [K00922; EC 2.7.1.153]
- PIK3CA (123863609): phosphatidylinositol-4,5-bisphosphate 3-kinase catalytic subunit alpha/beta/delta [K00922; EC 2.7.1.153]
- PIK3CB (123863778): phosphatidylinositol-4,5-bisphosphate 3-kinase catalytic subunit alpha/beta/delta [K00922; EC 2.7.1.153]
- BAD (123857011): Bcl-2-antagonist of cell death [K02158]
- NFKB1 (123848357): nuclear factor NF-kappa-B p105 subunit [K02580]
- TCF7 (123856449): transcription factor 7 [K02620]
- PIK3R2 (123833933): phosphoinositide-3-kinase regulatory subunit alpha/beta/delta [K02649]
- PIK3R1 (123858722): phosphoinositide-3-kinase regulatory subunit alpha/beta/delta [K02649]
- PIK3R3 (123859654): phosphoinositide-3-kinase regulatory subunit alpha/beta/delta [K02649]
- HRAS (123856809): GTPase HRas [K02833]
- SOS1 (123851004): son of sevenless [K03099]
- SOS2 (123861572): son of sevenless [K03099]
- GRB2 (123853774): growth factor receptor-bound protein 2 [K04364]
- BRAF (123835238): B-Raf proto-oncogene serine/threonine-protein kinase [K04365; EC 2.7.11.1]
- RAF1 (123833543): RAF proto-oncogene serine/threonine-protein kinase [K04366; EC 2.7.11.1]
- MAP2K1 (123861074): mitogen-activated protein kinase kinase 1 [K04368; EC 2.7.12.2]
- MAP2K2 (123834235): mitogen-activated protein kinase kinase 2 [K04369; EC 2.7.12.2]
- MAPK3 (123844599): mitogen-activated protein kinase 1/3 [K04371; EC 2.7.11.24]
- MAPK1 (123852845): mitogen-activated protein kinase 1/3 [K04371; EC 2.7.11.24]
- MYC (123858719): Myc proto-oncogene protein [K04377]
- CD14 (123857184): monocyte differentiation antigen CD14 [K04391]
- AKT3 (123846295): RAC serine/threonine-protein kinase [K04456; EC 2.7.11.1]
- AKT2 (123855664): RAC serine/threonine-protein kinase [K04456; EC 2.7.11.1]
- AKT1 (123861962): RAC serine/threonine-protein kinase [K04456; EC 2.7.11.1]
- CHUK (123846760): inhibitor of nuclear factor kappa-B kinase subunit alpha [K04467; EC 2.7.11.10]
- TCF7L2 (123846859): transcription factor 7-like 2 [K04491]
- CCND1 (123856862): G1/S-specific cyclin-D1 [K04503]
- PPARD (123837671): peroxisome proliferator-activated receptor delta [K04504]
- RPS6KB1 (123854207): ribosomal protein S6 kinase beta [K04688; EC 2.7.11.1]
- RPS6KB2 (123856897): ribosomal protein S6 kinase beta [K04688; EC 2.7.11.1]
- STAT3 (123854719): signal transducer and activator of transcription 3 [K04692]
- PIM1 (123837697): proto-oncogene serine/threonine-protein kinase Pim-1 [K04702; EC 2.7.11.1]
- RELA (123856953): transcription factor p65 [K04735]
- 123854141: interleukin 3 [K04736]
- CSF1R (123863409): macrophage colony-stimulating factor 1 receptor [K05090; EC 2.7.10.1]
- KIT (123848561): proto-oncogene tyrosine-protein kinase Kit [K05091; EC 2.7.10.1]
- FLT3 (123839188): fms-related tyrosine kinase 3 [K05092; EC 2.7.10.1]
- CSF2 (123852408): granulocyte-macrophage colony-stimulating factor [K05427]
- ITGAM (123844674): integrin alpha M [K06461]
- FCGR1A (123859168): high affinity immunoglobulin gamma Fc receptor I [K06498]
- CCNA1 (123839198): cyclin-A [K06627]
- CCNA2 (123848272): cyclin-A [K06627]
- 123848879: cyclin-A [K06627]
- MTOR (123860076): serine/threonine-protein kinase mTOR [K07203; EC 2.7.11.1]
- EIF4EBP1 (123847944): eukaryotic translation initiation factor 4E binding protein 1 [K07205]
- IKBKB (123847978): inhibitor of nuclear factor kappa-B kinase subunit beta [K07209; EC 2.7.11.10]
- IKBKG (123851030): inhibitor of nuclear factor kappa-B kinase subunit gamma [K07210]
- KRAS (123840607): GTPase KRas [K07827]
- NRAS (123859231): GTPase NRas [K07828]
- RUNX1 (123863205): runt-related transcription factor 1 [K08367]
- ARAF (123846017): A-Raf proto-oncogene serine/threonine-protein kinase [K08845; EC 2.7.11.1]
- CEBPA (123855520): CCAAT/enhancer binding protein (C/EBP), alpha [K09055]
- SPI1 (123857167): transcription factor PU.1 [K09438]
- RUNX1T1 (123858585): CBFA2/RNUX1 translocation partner 1 [K10053]
- PML (123861022): E3 SUMO-protein ligase PML [K10054; EC 2.3.2.-]
- JUP (123854009): junction plakoglobin [K10056]
- 123854720: signal transducer and activator of transcription 5A [K11223]
- STAT5B (123854721): signal transducer and activator of transcription 5B [K11224]
- DUSP6 (123843450): dual specificity protein phosphatase 6 [K21946; EC 3.1.3.16, 3.1.3.48]

The pathway described above: Acute myeloid leukemia - Mirounga angustirostris (Northern elephant seal)
KEGG pathway mano05221
Class: Human Diseases > Cancer: specific types
